S-adenosyl-L-methionine biosynthesis in Aureimonas fodinaquatilis

Class: Amino-acid biosynthesis. Proteins placed by automatic annotation (unreviewed entries).

Other members. Genes: FPY71_16970 (A0A5B0DU00)
